One subsystem of EMBL GEMs Pediococcus stilesii DSM 18001, a genome-scale metabolic model of Pediococcus stilesii DSM 18001: 4 reactions and 5 genes.
The model file names no subsystems; reactions are grouped by the subsystem or pathway that their identifiers have in BiGG, VMH, KEGG or MetaCyc, so a group may be only a fragment of its pathway.

reaction | equation | compartment | EC | gene rule | PMID
Methylglyoxal synthase | Dihydroxyacetone phosphate → Methylglyoxal + Phosphate | cytosol | 4.2.3.3 | WP_057801739.1 (can also be spontaneous) | -
Aldose reductase (methylglyoxal) | H+ + Methylglyoxal + Nicotinamide adenine dinucleotide phosphate - reduced → Acetol + Nicotinamide adenine dinucleotide phosphate | cytosol | 1.1.1.- | WP_057801383.1 or WP_057804044.1 | -
D-Lactaldehyde:NAD+ 1-oxidoreductase | H+ + Methylglyoxal + Nicotinamide adenine dinucleotide - reduced → D-Lactaldehyde + Nicotinamide adenine dinucleotide | cytosol | 1.1.1.79 | WP_057803185.1 | -
Lactoylglutathione lyase | Reduced glutathione + Methylglyoxal → (R)-S-Lactoylglutathione | cytosol | 4.4.1.5 | WP_057802798.1 | -

Genes: WP_057801383.1, WP_057804044.1, WP_057803185.1, WP_057802798.1, WP_057801739.1

Subsystem: Methylglyoxal Metabolism